Phytohormone action
Avicennia marina, MapMan bin assignment (PLAZA 5.0)

Identifier: 11
Child terms with annotated genes: Phytohormone action > abscisic acid (67); Phytohormone action > signalling peptides (124); Phytohormone action > auxin (103); Phytohormone action > brassinosteroid (49); Phytohormone action > cytokinin (70); Phytohormone action > ethylene (33); Phytohormone action > gibberellin (43); Phytohormone action > jasmonic acid (41); Phytohormone action > salicylic acid (10); Phytohormone action > strigolactone (23)

Phytohormone action > abscisic acid (67):
MSTRG.22262 MSTRG.19486 MSTRG.15006 MSTRG.276 MSTRG.20158 MSTRG.1756 MSTRG.15294 MSTRG.24939 MSTRG.16695 MSTRG.15325 MSTRG.1979 MSTRG.9302 MSTRG.21008 MSTRG.25092 MSTRG.25665 MSTRG.8048 MSTRG.11663 MSTRG.8496 MSTRG.905 MSTRG.4579 MSTRG.8352 MSTRG.7494 MSTRG.25747 MSTRG.11860 MSTRG.7064
MSTRG.2360 MSTRG.23575 MSTRG.27302 MSTRG.13600 MSTRG.21309 MSTRG.1693 MSTRG.4207 MSTRG.13560 MSTRG.8261 MSTRG.10536 MSTRG.18489 MSTRG.14072 MSTRG.5071 MSTRG.18980 MSTRG.6709 MSTRG.7829 MSTRG.28041 MSTRG.11307 MSTRG.26449 MSTRG.28254 MSTRG.869 MSTRG.15324 MSTRG.25973 MSTRG.10814 MSTRG.14273
MSTRG.57 MSTRG.28033 MSTRG.13255 MSTRG.1634 MSTRG.8047 MSTRG.7635 MSTRG.25945 MSTRG.16743 MSTRG.11930 MSTRG.5548 MSTRG.2882 MSTRG.23744 MSTRG.8923 MSTRG.10968 MSTRG.9509 MSTRG.2786 MSTRG.18796

Phytohormone action > signalling peptides (124):
- MSTRG.1030
- MSTRG.11136
- MSTRG.11341
- MSTRG.11473
- MSTRG.11479
- MSTRG.11513
- MSTRG.11759
- MSTRG.1194
- MSTRG.1226
- MSTRG.12408
- MSTRG.12494
- MSTRG.12502
- MSTRG.12626
- MSTRG.12756
- MSTRG.12898
- MSTRG.12900
- MSTRG.13233
- MSTRG.13598
- MSTRG.14058
- MSTRG.14351
- MSTRG.14353
- MSTRG.14376
- MSTRG.14520
- MSTRG.14714
- MSTRG.15127
- MSTRG.1534
- MSTRG.15810
- MSTRG.15831
- MSTRG.15848
- MSTRG.16043
- MSTRG.16295
- MSTRG.16377
- MSTRG.17415
- MSTRG.17729
- MSTRG.18036
- MSTRG.18091
- MSTRG.18168
- MSTRG.18385
- MSTRG.18542
- MSTRG.18810
- MSTRG.18934
- MSTRG.19683
- MSTRG.20031
- MSTRG.20420
- MSTRG.20538
- MSTRG.20547
- MSTRG.2078
- MSTRG.2081
- MSTRG.20995
- MSTRG.21061
- MSTRG.21168
- MSTRG.21203
- MSTRG.21357
- MSTRG.21427
- MSTRG.21437
- MSTRG.2159
- MSTRG.21698
- MSTRG.22111
- MSTRG.22134
- MSTRG.22193
- MSTRG.22227
- MSTRG.22446
- MSTRG.2369
- MSTRG.23710
- MSTRG.23937
- MSTRG.24245
- MSTRG.24321
- MSTRG.24340
- MSTRG.24361
- MSTRG.24407
- MSTRG.24409
- MSTRG.25005
- MSTRG.25050
- MSTRG.25106
- MSTRG.25326
- MSTRG.25438
- MSTRG.25439
- MSTRG.25454
- MSTRG.2574
- MSTRG.25857
- MSTRG.25990
- MSTRG.27127
- MSTRG.27204
- MSTRG.27272
- MSTRG.27981
- MSTRG.2874
- MSTRG.2893
- MSTRG.2987
- MSTRG.2989
- MSTRG.3239
- MSTRG.3448
- MSTRG.3449
- MSTRG.3492
- MSTRG.3494
- MSTRG.3770
- MSTRG.4060
- MSTRG.4127
- MSTRG.4358
- MSTRG.4707
- MSTRG.5110
- MSTRG.5409
- MSTRG.5485
- MSTRG.6086
- MSTRG.624
- MSTRG.6767
- MSTRG.6803
- MSTRG.6825
- MSTRG.7017
- MSTRG.7037
- MSTRG.7038
- MSTRG.7362
- MSTRG.7430
- MSTRG.7541
- MSTRG.7870
- MSTRG.840
- MSTRG.8408
- MSTRG.8714
- MSTRG.8751
- MSTRG.8795
- MSTRG.8831
- MSTRG.9161
- MSTRG.9427
- MSTRG.9793
- MSTRG.9821

Phytohormone action > auxin (103):
MSTRG.10466 MSTRG.10492 MSTRG.11023 MSTRG.11047 MSTRG.11093 MSTRG.11094 MSTRG.11143 MSTRG.11161 MSTRG.11483 MSTRG.11613 MSTRG.11713 MSTRG.11714 MSTRG.11894 MSTRG.12541 MSTRG.12542 MSTRG.12595 MSTRG.12856 MSTRG.12943 MSTRG.13263 MSTRG.13591 MSTRG.13993 MSTRG.14398 MSTRG.14676 MSTRG.14791 MSTRG.15179
MSTRG.15331 MSTRG.15365 MSTRG.15421 MSTRG.15479 MSTRG.15601 MSTRG.16277 MSTRG.16705 MSTRG.17473 MSTRG.17525 MSTRG.1784 MSTRG.18189 MSTRG.18285 MSTRG.18286 MSTRG.18354 MSTRG.18915 MSTRG.19394 MSTRG.19438 MSTRG.19707 MSTRG.19790 MSTRG.20197 MSTRG.21459 MSTRG.21513 MSTRG.21596 MSTRG.21599 MSTRG.2168
MSTRG.22636 MSTRG.22657 MSTRG.22748 MSTRG.22765 MSTRG.23607 MSTRG.23629 MSTRG.23703 MSTRG.23855 MSTRG.23947 MSTRG.23959 MSTRG.24118 MSTRG.24190 MSTRG.24704 MSTRG.24705 MSTRG.24903 MSTRG.25342 MSTRG.25896 MSTRG.26010 MSTRG.26409 MSTRG.26520 MSTRG.2744 MSTRG.27963 MSTRG.3232 MSTRG.3506 MSTRG.3535
MSTRG.3633 MSTRG.4091 MSTRG.4092 MSTRG.4177 MSTRG.4197 MSTRG.4578 MSTRG.4698 MSTRG.4753 MSTRG.5126 MSTRG.5478 MSTRG.5957 MSTRG.6105 MSTRG.6107 MSTRG.6217 MSTRG.6348 MSTRG.7287 MSTRG.7526 MSTRG.7623 MSTRG.8132 MSTRG.8383 MSTRG.903 MSTRG.9301 MSTRG.9447 MSTRG.9490 MSTRG.9842
MSTRG.9852 MSTRG.9931 MSTRG.9932

Phytohormone action > brassinosteroid (49):
- MSTRG.14957
- MSTRG.1340
- MSTRG.7437
- MSTRG.6672
- MSTRG.13470
- MSTRG.2522
- MSTRG.4971
- MSTRG.22721
- MSTRG.22127
- MSTRG.17674
- MSTRG.14975
- MSTRG.25603
- MSTRG.2105
- MSTRG.14226
- MSTRG.19034
- MSTRG.12395
- MSTRG.25297
- MSTRG.8951
- MSTRG.16128
- MSTRG.12828
- MSTRG.22265
- MSTRG.17426
- MSTRG.25147
- MSTRG.10238
- MSTRG.24481
- MSTRG.5613
- MSTRG.2495
- MSTRG.1113
- MSTRG.24329
- MSTRG.12586
- MSTRG.28123
- MSTRG.11111
- MSTRG.19952
- MSTRG.11990
- MSTRG.18795
- MSTRG.23553
- MSTRG.23304
- MSTRG.23265
- MSTRG.5257
- MSTRG.15758
- MSTRG.2979
- MSTRG.5546
- MSTRG.23862
- MSTRG.6783
- MSTRG.23531
- MSTRG.24304
- MSTRG.1296
- MSTRG.27325
- MSTRG.16175

Phytohormone action > cytokinin (70):
- MSTRG.23071
- MSTRG.2447
- MSTRG.25916
- MSTRG.24770
- MSTRG.10558
- MSTRG.19509
- MSTRG.18876
- MSTRG.10794
- MSTRG.13330
- MSTRG.21782
- MSTRG.24252
- MSTRG.10407
- MSTRG.11029
- MSTRG.22336
- MSTRG.8014
- MSTRG.24812
- MSTRG.3966
- MSTRG.1245
- MSTRG.19845
- MSTRG.6378
- MSTRG.13538
- MSTRG.12581
- MSTRG.537
- MSTRG.10807
- MSTRG.1704
- MSTRG.21569
- MSTRG.20578
- MSTRG.6414
- MSTRG.7698
- MSTRG.6102
- MSTRG.19815
- MSTRG.18736
- MSTRG.8380
- MSTRG.2122
- MSTRG.25742
- MSTRG.2107
- MSTRG.10126
- MSTRG.7857
- MSTRG.4751
- MSTRG.167
- MSTRG.21825
- MSTRG.3877
- MSTRG.25960
- MSTRG.24173
- MSTRG.19848
- MSTRG.17027
- MSTRG.26300
- MSTRG.26152
- MSTRG.11864
- MSTRG.13647
- MSTRG.19162
- MSTRG.12242
- MSTRG.19850
- MSTRG.6413
- MSTRG.641
- MSTRG.19846
- MSTRG.22406
- MSTRG.17429
- MSTRG.26705
- MSTRG.1759
- MSTRG.1203
- MSTRG.25203
- MSTRG.1118
- MSTRG.13307
- MSTRG.2108
- MSTRG.11636
- MSTRG.19847
- MSTRG.20548
- MSTRG.19955
- MSTRG.2230

Phytohormone action > ethylene (33):
- MSTRG.19812
- MSTRG.21313
- MSTRG.21528
- MSTRG.23269
- MSTRG.9918
- MSTRG.21895
- MSTRG.7187
- MSTRG.14622
- MSTRG.10673
- MSTRG.13859
- MSTRG.17571
- MSTRG.24545
- MSTRG.18265
- MSTRG.5747
- MSTRG.20482
- MSTRG.12482
- MSTRG.11957
- MSTRG.26704
- MSTRG.11457
- MSTRG.17663
- MSTRG.26005
- MSTRG.24693
- MSTRG.19525
- MSTRG.1680
- MSTRG.10203
- MSTRG.6710
- MSTRG.23132
- MSTRG.14051
- MSTRG.18487
- MSTRG.22244
- MSTRG.19160
- MSTRG.11619
- MSTRG.4113

Phytohormone action > gibberellin (43):
MSTRG.11100, MSTRG.11788, MSTRG.12246, MSTRG.12561, MSTRG.12584, MSTRG.1318, MSTRG.13253, MSTRG.13602, MSTRG.14278, MSTRG.14774, MSTRG.15014, MSTRG.1550, MSTRG.16086, MSTRG.17093, MSTRG.18203, MSTRG.18226, MSTRG.18237, MSTRG.18524, MSTRG.19205, MSTRG.20644, MSTRG.21279, MSTRG.2152, MSTRG.21567, MSTRG.21592, MSTRG.21712,
MSTRG.21756, MSTRG.22277, MSTRG.2247, MSTRG.22707, MSTRG.24135, MSTRG.25064, MSTRG.2613, MSTRG.2640, MSTRG.27151, MSTRG.27488, MSTRG.28199, MSTRG.3719, MSTRG.4880, MSTRG.4973, MSTRG.6720, MSTRG.7674, MSTRG.8391, MSTRG.8781

Phytohormone action > jasmonic acid (41):
- MSTRG.22281
- MSTRG.4599
- MSTRG.12124
- MSTRG.19246
- MSTRG.22544
- MSTRG.25130
- MSTRG.4857
- MSTRG.4818
- MSTRG.18405
- MSTRG.230
- MSTRG.28246
- MSTRG.16783
- MSTRG.5825
- MSTRG.23559
- MSTRG.18745
- MSTRG.8309
- MSTRG.3577
- MSTRG.2257
- MSTRG.27350
- MSTRG.1120
- MSTRG.20887
- MSTRG.20689
- MSTRG.12364
- MSTRG.593
- MSTRG.10497
- MSTRG.8974
- MSTRG.9325
- MSTRG.27712
- MSTRG.17324
- MSTRG.6520
- MSTRG.24313
- MSTRG.6001
- MSTRG.5824
- MSTRG.17713
- MSTRG.520
- MSTRG.7986
- MSTRG.10362
- MSTRG.26644
- MSTRG.19445
- MSTRG.25295
- MSTRG.21052

Phytohormone action > salicylic acid (10):
- MSTRG.23042
- MSTRG.16841
- MSTRG.9724
- MSTRG.11397
- MSTRG.14103
- MSTRG.4311
- MSTRG.12263
- MSTRG.10550
- MSTRG.16332
- MSTRG.20053

Phytohormone action > strigolactone (23):
- MSTRG.6184
- MSTRG.8333
- MSTRG.19687
- MSTRG.10436
- MSTRG.22222
- MSTRG.6070
- MSTRG.26238
- MSTRG.8958
- MSTRG.21518
- MSTRG.1744
- MSTRG.26598
- MSTRG.9037
- MSTRG.24372
- MSTRG.18276
- MSTRG.25956
- MSTRG.11836
- MSTRG.20711
- MSTRG.19315
- MSTRG.21231
- MSTRG.10724
- MSTRG.15087
- MSTRG.19366
- MSTRG.3930
